geraniol and geranial biosynthesis

Organism: Oropetium thomaeum
Source: OthomaeumCyc enzyme list, placed on PMN pathways by enzyme name (computationally predicted pathway/genome database)

Identifier: PWY-5829
Synonyms: citral biosynthesis
Pathway class: Monoterpenoid Biosynthesis
Linked pathways: geraniol -> geranyl acetate biosynthesis; geranyl diphosphate -> geranyl diphosphate biosynthesis
Expected taxonomic range: Viridiplantae
Expected taxonomic range: Viridiplantae
References: PMID 17683737, 15184006, 15680986, 20438135, 12481088, 17187833, 17230350, 14657409, 15680985, 16150417, 17592476

Summary (from the reference record of this pathway):
Natural essential oils contain monoterpenes as one of their major constituents. The oil accumulates in glands found in leaves, petals and trichomes, and geraniol is an acyclic monoterpene alcohol that is found in the essential oils of Cymbopogon citratus lemon grass [PMID 17230350], Zingiber officinale ginger [PMID 11743782] and Ocimum basilicum basil [PMID 14657409]. It is also emitted from flowers of many plant species with an intense rose scent. In the camphor tree Cinnamomum tenuipile the leaves accumulate almost 86-98% geraniol in their essential oil [PMID 15680985]. geraniol decreases the acitivity of a key polyamine biosynthesis enzyme, ornithine decarboxylase which is enhanced during cancer growth. The antiproliferative properties of geraniol are based on its inhibitory effect on polyamine metabolism. The oxidation products of geraniol, geranial and neral are often found together,this mixture is also called citral which imparts the characteristic 'lemon' flavor to the oils. Citral is a valuable flavor and scent regent used extensively in food and perfume industry [PMID 16150417], geraniol is also the key precursor of nerol, citronellol and their esters. Many plant enzymes that participate in the biosynthetic pathways of oil compounds have been characterized. geraniol is synthesized from geranyl diphosphate and geraniol synthase (GES) enzyme catalyzing this conversion has been isolated from many species. The flavor and aroma of Solanum lycopersicum has been modified by metabolic engineering of the basil GES gene under the control of the tomato ripening specific polygalactouronase promoter and successfully increased the monoterpene content [PMID 17592476].

Steps:
1. geranyl diphosphate + H2O => geraniol + diphosphate (EC 4.2.3.-; RXN-8618)
   no enzyme is linked to this step in the database
2. NADP+ + geraniol => H+ + NADPH + geranial (EC 1.1.1.183; GERANIOL-DEHYDROGENASE-RXN)
   enzyme: geraniol dehydrogenase, encoded by Oropetium_20150105_24341
3. geranial <=> neral (RXN-9193; spontaneous)

Genes (1): Oropetium_20150105_24341
